Slc23a2
Organism: Rattus norvegicus (translated from human by orthology)
Identifier: Q9WTW8
Protein name: Solute carrier family 23 member 2

Regulation collected from pathway and interaction resources:
Yy1 induces transcription of Slc23a2 [Pavlidis2021; PMID 21335086]